Organism: Candidatus Accumulibacter regalis. Proteins placed by automatic annotation (unreviewed entries).

Sub-pathway: IMP from 5-formamido-1-(5-phospho-D-ribosyl)imidazole-4-carboxamide
Step 1 of 1: IMP cyclohydrolase (EC 3.5.4.10); phosphoribosylaminoimidazolecarboxamide formyltransferase (EC 2.1.2.3). Genes: purH (AW11_02052, A0A011QGJ7)
  IMP + H2O = 5-formamido-1-(5-phospho-D-ribosyl)imidazole-4-carboxamide [RHEA:18445]
  (6R)-10-formyltetrahydrofolate + 5-amino-1-(5-phospho-beta-D-ribosyl)imidazole-4-carboxamide = 5-formamido-1-(5-phospho-D-ribosyl)imidazole-4-carboxamide + (6S)-5,6,7,8-tetrahydrofolate [RHEA:22192]

Sub-pathway: N(1)-(5-phospho-D-ribosyl)glycinamide from 5-phospho-alpha-D-ribose 1-diphosphate
Step 1 of 2: amidophosphoribosyltransferase (EC 2.4.2.14). Genes: purF (AW11_02310, A0A011PKK4)
  5-phospho-beta-D-ribosylamine + L-glutamate + diphosphate = 5-phospho-alpha-D-ribose 1-diphosphate + L-glutamine + H2O [RHEA:14905]
Step 2 of 2: phosphoribosylamine--glycine ligase (EC 6.3.4.13). Genes: purD (AW11_02051, A0A011PLT1)
  5-phospho-beta-D-ribosylamine + glycine + ATP = N(1)-(5-phospho-beta-D-ribosyl)glycinamide + ADP + phosphate + H(+) [RHEA:17453]

Sub-pathway: N(2)-formyl-N(1)-(5-phospho-D-ribosyl)glycinamide from N(1)-(5-phospho-D-ribosyl)glycinamide (10-formyl THF route)
Step 1 of 1: phosphoribosylglycinamide formyltransferase 1 (EC 2.1.2.2). Genes: purN (AW11_03461, A0A011Q8E6)
  N(1)-(5-phospho-beta-D-ribosyl)glycinamide + (6R)-10-formyltetrahydrofolate = N(2)-formyl-N(1)-(5-phospho-beta-D-ribosyl)glycinamide + (6S)-5,6,7,8-tetrahydrofolate + H(+) [RHEA:15053]

Sub-pathway: 5-amino-1-(5-phospho-D-ribosyl)imidazole from N(2)-formyl-N(1)-(5-phospho-D-ribosyl)glycinamide
Step 1 of 2: phosphoribosylformylglycinamidine synthase (EC 6.3.5.3). Genes: purL (AW11_00314, A0A011P7Q9)
  N(2)-formyl-N(1)-(5-phospho-beta-D-ribosyl)glycinamide + L-glutamine + ATP + H2O = 2-formamido-N(1)-(5-O-phospho-beta-D-ribosyl)acetamidine + L-glutamate + ADP + phosphate + H(+) [RHEA:17129]
Step 2 of 2: phosphoribosylformylglycinamidine cyclo-ligase (EC 6.3.3.1). Genes: purM (AW11_04010, A0A011P924)
  2-formamido-N(1)-(5-O-phospho-beta-D-ribosyl)acetamidine + ATP = 5-amino-1-(5-phospho-beta-D-ribosyl)imidazole + ADP + phosphate + H(+) [RHEA:23032]

Sub-pathway: 5-amino-1-(5-phospho-D-ribosyl)imidazole-4-carboxylate from 5-amino-1-(5-phospho-D-ribosyl)imidazole (N5-CAIR route)
Step 1 of 2: 5-(carboxyamino)imidazole ribonucleotide synthase (EC 6.3.4.18). Genes: purK (AW11_04076, A0A011NLW5)
  5-amino-1-(5-phospho-beta-D-ribosyl)imidazole + hydrogencarbonate + ATP = 5-carboxyamino-1-(5-phospho-D-ribosyl)imidazole + ADP + phosphate + 2 H(+) [RHEA:19317]
Step 2 of 2: 5-(carboxyamino)imidazole ribonucleotide mutase (EC 5.4.99.18). Genes: purE (AW11_04077, A0A011QY10)
  5-carboxyamino-1-(5-phospho-D-ribosyl)imidazole + H(+) = 5-amino-1-(5-phospho-D-ribosyl)imidazole-4-carboxylate [RHEA:13193]

Sub-pathway: 5-amino-1-(5-phospho-D-ribosyl)imidazole-4-carboxamide from 5-amino-1-(5-phospho-D-ribosyl)imidazole-4-carboxylate
Step 1 of 2: phosphoribosylaminoimidazolesuccinocarboxamide synthase (EC 6.3.2.6). Genes: purC (AW11_02072, A0A011QGL9)
  5-amino-1-(5-phospho-D-ribosyl)imidazole-4-carboxylate + L-aspartate + ATP = (2S)-2-[5-amino-1-(5-phospho-beta-D-ribosyl)imidazole-4-carboxamido]succinate + ADP + phosphate + 2 H(+) [RHEA:22628]
Step 2 of 2: adenylosuccinate lyase (EC 4.3.2.2). Genes: purB (AW11_01649, A0A011QJW9)
  N(6)-(1,2-dicarboxyethyl)-AMP = fumarate + AMP [RHEA:16853]
  (2S)-2-[5-amino-1-(5-phospho-beta-D-ribosyl)imidazole-4-carboxamido]succinate = 5-amino-1-(5-phospho-beta-D-ribosyl)imidazole-4-carboxamide + fumarate [RHEA:23920]

Sub-pathway: formate from 10-formyl-5,6,7,8-tetrahydrofolate
Step 1 of 1: formyltetrahydrofolate deformylase (EC 3.5.1.10). Genes: purU (AW11_02165, A0A011QHP8)
  (6R)-10-formyltetrahydrofolate + H2O = (6S)-5,6,7,8-tetrahydrofolate + formate + H(+) [RHEA:19833]

Pathway: IMP biosynthesis via de novo pathway (purine metabolism) in Candidatus Accumulibacter regalis.
